Transferases: transferring sulfur-containing groups (EC 2.8) in the metabolic network rhea_CRIGR of Cricetulus griseus (Chinese hamster) (Cricetulus barabensis griseus)

- thiosulfate sulfurtransferase: thiosulfate + hydrogen cyanide <=> thiocyanate + 2 H(+) + sulfite [generic compartment 1]. Genes: THTR_CRIGR. EC 2.8.1.1
